Butanoate metabolism - Pseudidiomarina andamanensis
KEGG pathway panm00650
Organism: Pseudidiomarina andamanensis (Prokaryotes > Bacteria > other Gammaproteobacteria > Pseudidiomarina)
Genes are placed on KEGG's reference pathway by orthology. The organism may not use every step.
Only part of this genome's gene assignments is listed here.
Class: Metabolism > Carbohydrate metabolism

Reactions
* Acetyl-CoA <=> Acetoacetyl-CoA. 2 Acetyl-CoA <=> CoA + Acetoacetyl-CoA (R00238, EC 2.3.1.9). Catalysed by acetyl-CoA C-acetyltransferase: D3795_02120.
* Succinate <=> Fumarate. Quinone + Succinate <=> Hydroquinone + Fumarate (R02164, EC 1.3.5.1). Catalysed by succinate dehydrogenase iron-sulfur subunit: D3795_04205; succinate dehydrogenase cytochrome b subunit: sdhC (D3795_04220); succinate dehydrogenase membrane anchor subunit: sdhD (D3795_04215).
* Crotonoyl-CoA <=> (S)-3-Hydroxybutanoyl-CoA. (S)-3-Hydroxybutanoyl-CoA <=> Crotonoyl-CoA + H2O (R03026, EC 4.2.1.17). Catalysed by 3-hydroxyacyl-CoA dehydrogenase / enoyl-CoA hydratase / 3-hydroxybutyryl-CoA epimerase: fadJ (D3795_00940); 3-hydroxyacyl-CoA dehydrogenase / enoyl-CoA hydratase / 3-hydroxybutyryl-CoA epimerase / enoyl-CoA isomerase: fadB (D3795_09130).
* (S)-3-Hydroxybutanoyl-CoA <=> Acetoacetyl-CoA. (S)-3-Hydroxybutanoyl-CoA + NAD+ <=> Acetoacetyl-CoA + NADH + H+ (R01975, EC 1.1.1.35). Catalysed by 3-hydroxyacyl-CoA dehydrogenase / enoyl-CoA hydratase / 3-hydroxybutyryl-CoA epimerase: fadJ; 3-hydroxyacyl-CoA dehydrogenase / enoyl-CoA hydratase / 3-hydroxybutyryl-CoA epimerase / enoyl-CoA isomerase: fadB.
* (S)-3-Hydroxybutanoyl-CoA <=> (R)-3-Hydroxybutanoyl-CoA (R03276, EC 5.1.2.3). Catalysed by 3-hydroxyacyl-CoA dehydrogenase / enoyl-CoA hydratase / 3-hydroxybutyryl-CoA epimerase: fadJ; 3-hydroxyacyl-CoA dehydrogenase / enoyl-CoA hydratase / 3-hydroxybutyryl-CoA epimerase / enoyl-CoA isomerase: fadB.
* Glutaconyl-1-CoA => Crotonoyl-CoA. Glutaconyl-1-CoA <=> Crotonoyl-CoA + CO2 (R03028, EC 1.3.8.6, 7.2.4.5). Catalysed by carboxybiotin decarboxylase: D3795_05005.
